KBase model GCF_000317795.1, a genome-scale metabolic model of Caldisphaera lagunensis DSM 15908: subsystems with one or two reactions
The model file names no subsystems; reactions are grouped by the subsystem or pathway that their identifiers have in BiGG, VMH, KEGG or MetaCyc, so a group may be only a fragment of its pathway.

Biosynthesis of siderophore group nonribosomal peptides
- H2O + Isochorismate -> Pyruvate + 2,3-Dihydroxy-2,3-dihydrobenzoate in the cytosol. Isochorismate pyruvate-hydrolase (EC 3.3.2.1), encoded by CALAG_RS02730.

(aminomethyl)phosphonate degradation
- H2O + PPi -> 2 Phosphate + H+ in the cytosol. diphosphate phosphohydrolase (EC 3.6.1.1), encoded by ppa.

Cysteine Metabolism
- H2S2O3 + O-Acetyl-L-serine + trdrd -> Acetate + H+ + Sulfite + L-Cysteine + trdox in the cytosol. O3-acetyl-L-serine:thiosulfate 2-amino-2-carboxyethyltransferase (reducing, L-cysteine-forming) (EC 2.5.1.47, 2.5.1.49), encoded by CALAG_RS03870.

Transport, Vacuolar
- H2O [cytosol] -> H2O [extracellular space]. H2Ot5, no gene assigned.

Purine and Pyrimidine Biosynthesis
- S-Dihydroorotate + Menaquinone 8 -> Orotate + Menaquinol 8 in the cytosol. dihydroorotic acid (menaquinone-8) (EC 1.3.3.1), encoded by CALAG_RS02925.

Starch and sucrose metabolism
- ATP + Glucose-1-phosphate <-> PPi + ADPglucose in the cytosol. ATP:alpha-D-glucose-1-phosphate adenylyltransferase (EC 2.7.7.27), encoded by CALAG_RS03390.
- D-Glucose + D-glucose-6-phosphate -> H2O + Trehalose 6-phosphate in the cytosol. alpha,alpha-Trehalose-6-phosphate phosphoglucohydrolase (EC 3.2.1.122, 3.2.1.93), no gene assigned.

Naphthalene degradation
- Succinyl-CoA + Naphthyl-2-methyl-succinic acid <-> Succinate + Naphthyl-2-methyl-succinyl-CoA in the cytosol. rxn04713 (EC 2.8.3.-), encoded by CALAG_RS00055.

Peptidoglycan Metabolism
- ATP + NH3 + Undecaprenyl-diphospho-N-acetylmuramoyl-(N-acetylglucosamine)-L-alanyl-D-glutamyl-L-lysyl-D-alanyl-D-alanine -> ADP + Phosphate + H+ + Undecaprenyl-diphospho-N-acetylmuramoyl-(N-acetylglucosamine)-L-alanyl-D-glutaminyl-L-lysyl-D-alanyl-D-alanine in the cytosol. Undecaprenyl-diphospho-N-acetylmuramoyl-(N-acetylglucosamine)- (EC 6.3.1.2), encoded by glnA.

Inositol phosphate metabolism
- Inositol 1-phosphate <-> D-glucose-6-phosphate in the cytosol. myo-Inositol-1-phosphate synthase, encoded by CALAG_RS05030.

Synthesis and degradation of ketone bodies
- H2O + Acetyl-CoA + Acetoacetyl-CoA -> CoA + H+ + HMG-CoA in the cytosol. acetyl-CoA:acetoacetyl-CoA C-acetyltransferase (thioester-hydrolysing, carboxymethyl-forming) (EC 2.3.3.10, 4.1.3.5), encoded by CALAG_RS02445.

Lipoic acid metabolism
- ATP + Lipoate <-> PPi + Lipoyl-AMP in the cytosol. ATP:lipoate adenylyltransferase (EC 2.7.7.63), encoded by CALAG_RS04920.

superoxide radicals degradation
- 2 H+ + 2 O2- -> O2 + H2O2 in the cytosol. Superoxide:superoxide oxidoreductase (EC 1.15.1.1), encoded by CALAG_RS04960.

superpathway of chorismate metabolism
- H2O + GTP -> Formate + H+ + 7,8-Dihydroneopterin 3'-triphosphate in the cytosol. GTP 7,8-8,9-dihydrolase (EC 3.5.4.16), encoded by CALAG_RS01435.
- 1-4-Dihydroxy-2-naphthoate + Farnesylfarnesylgeraniol -> CO2 + PPi + 2-Demethylmenaquinol 8 in the cytosol. 1,4-dihydroxy-2-naphthoate octaprenyltransferase (EC 2.5.1.74), no gene assigned.

Lysine degradation
- 2-Oxo-6-aminocaproate -> H2O + H+ + delta1-Piperideine-2-carboxylate in the cytosol. 6-Amino-2-oxohexanoate cyclation, no gene assigned.
- NADH + H+ + Crotonyl-CoA -> NAD + Butyryl-CoA in the cytosol. Butanoyl-CoA:(acceptor) 2,3-oxidoreductase (EC 1.3.1.44, 1.3.8.1), encoded by CALAG_RS02415 and CALAG_RS00645 and CALAG_RS01040.

Butanoate metabolism
- Acetate + Butyryl-CoA <-> Acetyl-CoA + Butyrate in the cytosol. Butanoyl-CoA:acetate CoA-transferase (EC 2.8.3.8), encoded by CALAG_RS00055.
- ATP + CoA + Acetoacetate -> PPi + AMP + H+ + Acetoacetyl-CoA in the cytosol. Acetoacetate:CoA ligase (AMP-forming) (EC 6.2.1.16), encoded by (CALAG_RS07730 and CALAG_RS07725) or (CALAG_RS00635 and CALAG_RS00600 and CALAG_RS01185 and CALAG_RS00455 and CALAG_RS00940).

Tyrosine metabolism
- NADH + O2 + H+ + 3-Hydroxyphenylacetate -> H2O + NAD + Homoprotocatechuate in the cytosol. 3-Hydroxyphenylacetate,NADH:oxygen oxidoreductase (3-hydroxylating) (EC 1.14.13.3, 1.14.14.9), encoded by CALAG_RS00110.
- NADH + O2 + H+ + 4-Hydroxyphenylacetate -> H2O + NAD + Homoprotocatechuate in the cytosol. 4-hydroxyphenylacetate,NADH:oxygen oxidoreductase (3-hydroxylating) (EC 1.14.13.3, 1.14.14.9), encoded by CALAG_RS00110.

Citric Acid Cycle
- Fumarate + Menaquinol 8 <-> Succinate + Menaquinone 8 in the cytosol. fumarate reductase (EC 1.3.99.1), encoded by (CALAG_RS04810 and CALAG_RS01515 and CALAG_RS04765) or CALAG_RS04770 or (CALAG_RS04825 and CALAG_RS04780 and CALAG_RS04810 and CALAG_RS01515 and CALAG_RS04765).
- Fumarate + 2-Demethylmenaquinol 8 <-> Succinate + 2-Demethylmenaquinone 8 in the cytosol. fumarate reductase (EC 1.3.99.1), encoded by (CALAG_RS04810 and CALAG_RS01515 and CALAG_RS04765) or CALAG_RS04770 or (CALAG_RS04825 and CALAG_RS04780 and CALAG_RS04810 and CALAG_RS01515 and CALAG_RS04765).

Oxidoreduction of electron transfer metabolites
- NADH [cytosol] + 4.5 H+ [cytosol] + Ubiquinone-8 [cytosol] <-> NAD [cytosol] + 3.5 H+ [extracellular space] + Ubiquinol-8 [cytosol]. NADH dehydrogenase (ubiquinone-8 & 3.5 protons) (EC 1.6.5.3), encoded by CALAG_RS05870 and CALAG_RS07020 and nuoH and nuoN and CALAG_RS06985 and CALAG_RS06990 and CALAG_RS06980 and CALAG_RS07015.

rubber biosynthesis
- Isopentenyldiphosphate + Farnesyldiphosphate -> PPi + H+ + trans,trans,cis-Geranylgeranyl diphosphate in the cytosol. Farnesyl diphosphate:Isopentenyl diphosphate farnesyl cistransferase (EC 2.5.1.-), encoded by uppS.

Glutathione metabolism
- H2O + Cys-Gly <-> Glycine + L-Cysteine in the cytosol. L-cysteinylglycine dipeptidase (EC 3.4.11.1, 3.4.11.2, 3.4.11.23), encoded by map or CALAG_RS01745 or CALAG_RS05135.
- L-Glutamate + Cys-Gly -> H2O + GSH in the cytosol. glutathione gamma-glutamylaminopeptidase (EC 2.3.2.2, 3.4.19.13), no gene assigned.

Phenylalanine metabolism
- NAD + 4 H+ + (3S)-3-Hydroxyadipyl-CoA <-> NADH + 3-Oxoadipyl-CoA in the cytosol. (S)-3-hydroxyacyl-CoA:NAD+ oxidoreductase (EC 1.1.1.157, 1.1.1.35), encoded by CALAG_RS02470 and CALAG_RS07465 and CALAG_RS00640.
- L-Glutamate + Phenylpyruvate -> 2-Oxoglutarate + L-Phenylalanine in the cytosol. L-Phenylalanine:2-oxoglutarate aminotransferase (EC 2.6.1.1, 2.6.1.5, 2.6.1.57), no gene assigned.

Biotin metabolism
- S-Adenosyl-L-methionine + 8-Amino-7-oxononanoate <-> 7-8-Diaminononanoate + S-Adenosyl-4-methylthio-2-oxobutanoate in the cytosol. S-Adenosyl-L-methionine:8-amino-7-oxononanoate aminotransferase (EC 2.6.1.62), encoded by CALAG_RS00900.

adenosylcobalamin biosynthesis II (aerobic)
- S-Adenosyl-L-methionine + UroporphyrinogenIII <-> S-Adenosyl-homocysteine + H+ + Precorrin 1 in the cytosol. S-adenosyl-L-methionine:uroporphyrinogen-III C-methyltransferase (EC 2.1.1.107), encoded by cobA.
- S-Adenosyl-L-methionine + Precorrin 1 <-> S-Adenosyl-homocysteine + Precorrin 2 in the cytosol. S-adenosyl-L-methionine:precorrin-1 C-methyltransferase (EC 2.1.1.107), encoded by cobA.

Vitamin B6 metabolism
- H2O + 4-(Phosphonooxy)-threonine -> Phosphate + 4-Hydroxy-L-threonine in the cytosol. O-Phospho-4-hydroxy-L-threonine phospho-lyase (adding water) (EC 4.2.3.1), encoded by thrC and CALAG_RS04355.
- L-Glutamine + Glyceraldehyde3-phosphate + D-Ribulose5-phosphate -> 3 H2O + Phosphate + Pyridoxal phosphate + L-Glutamate + H+ in the cytosol. Pyridoxal 5-phosphate synthase, no gene assigned.

acetoin degradation
- NAD + CoA + ACTN <-> NADH + Acetyl-CoA + H+ + Acetaldehyde in the cytosol. acetyl-CoA:acetoin O-acetyltransferase (EC 2.3.1.190), encoded by CALAG_RS01490 and CALAG_RS01500.

aerobic respiration I (cytochrome c)
- Succinate + Ubiquinone-8 <-> Fumarate + Ubiquinol-8 in the cytosol. fumarate reductase complex (i.e. FRD, involved in anaerobic respiration, repressed in aerobic respiration) (EC 1.3.5.1, 1.3.99.1), encoded by (CALAG_RS04810 and CALAG_RS01515 and CALAG_RS04765) or CALAG_RS04770 or (CALAG_RS04825 and CALAG_RS04780 and CALAG_RS04810 and CALAG_RS01515 and CALAG_RS04765).

Carbon fixation in photosynthetic organisms
- D-fructose-6-phosphate + Glyceraldehyde3-phosphate <-> D-Xylulose5-phosphate + D-Erythrose4-phosphate in the cytosol. D-Fructose 6-phosphate:D-glyceraldehyde-3-phosphate glycolaldehyde transferase (EC 2.2.1.1), encoded by CALAG_RS00505 or CALAG_RS00500.

long-chain fatty acid activation
- ATP + CoA + ocdca <-> PPi + AMP + H+ + strcoa in the cytosol. acyl-coenzyme A ligase (EC 6.2.1.3), encoded by CALAG_RS00635 and CALAG_RS00600 and CALAG_RS01185 and CALAG_RS00455 and CALAG_RS00940.
- ATP + CoA + Myristic acid -> PPi + AMP + H+ + Myristoyl-CoA in the cytosol. acyl-coenzyme A ligase (EC 6.2.1.3), encoded by CALAG_RS00635 and CALAG_RS00600 and CALAG_RS01185 and CALAG_RS00455 and CALAG_RS00940.

Methionine and cysteine metabolism
- Succinate + H+ + Cystathionine <-> L-Cysteine + O-Succinyl-L-homoserine in the cytosol. O-Succinyl-L-homoserine succinate-lyase (adding cysteine) (EC 2.5.1.48), encoded by CALAG_RS02030.

Valine, leucine, and isoleucine metabolism
- NAD + 3-Hydroxyisobutyrate <-> NADH + H+ + 3-Oxo-2-methylpropanoate in the cytosol. 3-Hydroxy-2-methylpropanoate:NAD+ oxidoreductase (EC 1.1.1.31), encoded by CALAG_RS02470 and CALAG_RS07465 and CALAG_RS00640.
- NAD + 2-Isopropylmalate -> NADH + CO2 + 4MOP in the cytosol. 3-isopropylmalate dehydrogenase, no gene assigned.

Central Metabolism
- CO2 + H+ + Succinyl-CoA + Reducedferredoxin <-> CoA + 2-Oxoglutarate + Oxidizedferredoxin in the cytosol. 2-oxoglutarate synthase (rev) (EC 1.2.7.3), encoded by (CALAG_RS01615 and CALAG_RS01590) or (CALAG_RS01610 and CALAG_RS01585).

Carbon fixation pathways in prokaryotes
- Fumarate + FADH2 -> FAD + Succinate + H+ in the cytosol. Succinate:(acceptor) oxidoreductase (EC 1.3.99.1), encoded by CALAG_RS04770 or (CALAG_RS04825 and CALAG_RS04780 and CALAG_RS04810 and CALAG_RS01515 and CALAG_RS04765).

Glycerolipid metabolism
- NAD + Glycerol <-> NADH + H+ + D-Glyceraldehyde in the cytosol. Glycerol:NAD+ oxidoreductase (EC 1.1.1.-, 1.1.1.1, 1.1.1.21), encoded by CALAG_RS01410 and CALAG_RS02585 and CALAG_RS07660 and CALAG_RS05020 and CALAG_RS04070.

arsenic detoxification (mammals)
- Arsenite [cytosol] <-> Arsenite [extracellular space]. arsenite transporter via uniport, encoded by CALAG_RS01860.

superpathway of histidine, purine, and pyrimidine biosynthesis
- S-Dihydroorotate + Ubiquinone-8 -> Orotate + Ubiquinol-8 in the cytosol. (S)-dihydroorotate:quinone oxidoreductase (EC 1.3.3.1, 1.3.5.2), encoded by CALAG_RS02925.

Fatty acid activation
- ATP + CoA + octadecenoate <-> PPi + AMP + Octadecenoyl-CoA in the cytosol. fatty-acid--CoA ligase (octadecenoate), encoded by CALAG_RS00635 and CALAG_RS00600 and CALAG_RS01185 and CALAG_RS00455 and CALAG_RS00940.

Nucleotides and nucleic acids
- CO2 + H2O2 + H+ + Allantoin -> 2 H2O + O2 + Urate in the cytosol. uricase (EC 1.7.3.3), no gene assigned.

1,3-propanediol biosynthesis (engineered)
- D-Glucose [extracellular space] + H+ [extracellular space] -> D-Glucose [cytosol] + H+ [cytosol]. D-glucose transport in via proton symport, no gene assigned.

trehalose biosynthesis I
- UDP + Trehalose 6-phosphate -> UDP-glucose + D-glucose-6-phosphate in the cytosol. UDPglucose:D-glucose-6-phosphate 1-alpha-D-glucosyltransferase (EC 2.4.1.15), no gene assigned.

hydrogen oxidation II (aerobic, NAD)
- NADH + H+ -> NAD + H2 in the cytosol. Hydrogen:NAD+ oxidoreductase (EC 1.12.1.2, 1.12.1.5), no gene assigned.

Lipid A-core biosynthesis (E. coli K-12)
- 3 H+ + kdo2-lipid a + ADP-L-glycero-D-manno-heptose -> ADP + heptosyl-kdo2-lipidA in the cytosol. heptosyltransferase I (LPS core synthesis) (EC 2.4.-.-), no gene assigned.
- ADP-L-glycero-D-manno-heptose + heptosyl-kdo2-lipidA -> ADP + heptosyl-heptosyl-kdo2-lipidA in the cytosol. heptosyltransferase II (LPS core synthesis) (EC 2.-.-.-), no gene assigned.

Nitrogen metabolism
- 16 ADP + 16 Phosphate + 2 NH3 + 6 H+ + 8 Oxidizedferredoxin + H2 -> 16 H2O + 16 ATP + N2 + 8 Reducedferredoxin in the cytosol. reduced ferredoxin:dinitrogen oxidoreductase (ATP-hydrolysing) (EC 1.18.6.1), no gene assigned.

Biosynthesis of vancomycin group antibiotics
- CO2 + (S)-4-Hydroxymandelate -> O2 + p-hydroxyphenylpyruvate in the cytosol. 4-hydroxyphenylpyruvate:oxygen oxidoreductase (decarboxylating) (EC 1.13.11.46), no gene assigned.

L-leucine degradation I
- NAD + CoA + 4MOP -> NADH + CO2 + Isovaleryl-CoA in the cytosol. 4-methyl-2-oxopentanoate:NAD+ oxidoreductase (CoA-mehtylpropanoylating) (EC 1.2.1.25), no gene assigned.

UTP and CTP dephosphorylation II
- 2 Phosphate + 3 H+ + UMP -> 2 H2O + UTP in the cytosol. ATP diphosphohydrolase (phosphate-forming) (EC 3.6.1.5), no gene assigned.

superpathway of (Kdo)2-lipid A biosynthesis
- D-Ribulose5-phosphate -> D-Arabinose5-phosphate in the cytosol. D-arabinose-5-phosphate aldose-ketose-isomerase (EC 5.3.1.13), no gene assigned.

Fatty acid synthesis
- 8 H2O + 16 NADP + 7 CO2 + 7 ACP + Octadecanoyl-ACP -> 16 NADPH + 15 H+ + Acetoacetyl-ACP + 7 Malonyl-acyl-carrierprotein- in the cytosol. Fatty acid biosynthesis (n-C18:0), no gene assigned.

Transport, extracellular
- Ca2+ [extracellular space] + H+ [cytosol] -> Ca2+ [cytosol] + H+ [extracellular space]. calcium transport in/out via proton antiporter (EC 2.A.19.-.-), no gene assigned.
- 2 Phosphate [extracellular space] + D-mannose-6-phosphate [cytosol] -> 2 Phosphate [cytosol] + D-mannose-6-phosphate [extracellular space]. Mannose-6-phosphate transport via phosphate antiport, no gene assigned.

L-lysine biosynthesis I
- Pyruvate + L-Aspartate4-semialdehyde -> 2 H2O + H+ + Dihydrodipicolinate in the cytosol. L-Aspartate-4-semialdehyde hydro-lyase (adding pyruvate and cyclizing) (EC 4.2.1.52), no gene assigned.

Teichoic acid biosynthesis
- Isopentenyldiphosphate + all-trans-Hexaprenyl diphosphate -> PPi + H+ + all-trans-Heptaprenyl diphosphate in the cytosol. trans-hexaprenyltranstransferase (EC 2.5.1.-, 2.5.1.30), no gene assigned.

Aminobenzoate degradation
- CO2 + H2O2 + p-Hydroxybenzaldehyde -> O2 + H+ + (S)-4-Hydroxymandelate in the cytosol. (S)-2-Hydroxy-2-(4-hydroxyphenyl)acetate:oxygen 1-oxidoreductase (EC 1.1.3.19), no gene assigned.

Threonine and Lysine Metabolism
- NADPH + NH3 + 2 H+ + tetrahydrodipicolinate -> NADP + meso-2,6-Diaminopimelate in the cytosol. diaminopimelate dehydrogenase, no gene assigned.

Cell Envelope Biosynthesis
- ACP + tetradecenoate -> H2O + Tetradecenoyl-ACP in the cytosol. fatty-acyl-ACP hydrolase (EC 3.1.2.14), no gene assigned.
- ACP + hexadecenoate -> H2O + Hexadecenoyl-ACP in the cytosol. fatty-acyl-ACP hydrolase (EC 3.1.2.14), no gene assigned.

Fatty Acid Metabolism
- 2 H2O + NADP + Octadecenoyl-CoA -> NADPH + O2 + 2 H+ + strcoa in the cytosol. stearoyl-CoA desaturase (n-C18:0CoA -> n-C18:1CoA), no gene assigned.
- 7 H2O + ATP + 7 NAD + 8 CoA + 6 FAD + hexadecenoate -> 7 NADH + PPi + AMP + 8 Acetyl-CoA + 2 H+ + 6 FADH2 in the cytosol. Fatty acid oxidation (n-C16:1), no gene assigned.

Nucleotide Salvage Pathway
- 2 Phosphate + 3 H+ + GMP -> 2 H2O + GTP in the cytosol. GTP diphosphohydrolase, no gene assigned.

superpathway of purine nucleotides de novo biosynthesis II
- ATP + Formate + GAR -> ADP + Phosphate + H+ + N-Formyl-GAR in the cytosol. glycinamide ribonucleotide transformylase (EC 2.1.2.-), no gene assigned.

Proline Metabolism
- NADPH + L-Glutamate + 2 H+ -> H2O + NADP + L-Glutamate5-semialdehyde in the cytosol. D1-pyrroline-5-carboxylate dehydrogenase, mitochondrial, no gene assigned.

Nucleotide Metabolism
- AMP + Triphosphate -> ADP + PPi in the cytosol. adenylate kinase (Inorganic triphosphate), no gene assigned.

Caffeine metabolism
- H2O + NADP + Formaldehyde + XAN -> NADPH + O2 + H+ + 3-Methylxanthine in the cytosol. rxn07758 (EC 1.13.12.-), no gene assigned.
- H2O + NADP + Formaldehyde + 3-Methylxanthine -> NADPH + O2 + H+ + Theophylline in the cytosol. rxn07764 (EC 1.13.12.-), no gene assigned.

Sulfur metabolism
- NH3 + H+ + 2-Oxobutyrate + H2S -> H2O + Homocysteine in the cytosol. L-homocysteine hydrogen-sulfide-lyase (deaminating; 2-oxobutanoate-forming) (EC 4.4.1.2), no gene assigned.

D-Alanine metabolism
- ATP + 2 D-Alanine -> ADP + Phosphate + H+ + Ala-Ala in the cytosol. D-AlanineD-Alanine ligase (ADP-forming) (EC 6.3.2.4), no gene assigned.